Fatty acid biosynthesis in Vibrio palustris

Class: Lipid metabolism. Proteins placed by automatic annotation (unreviewed entries).

Member: enoyl-[acyl-carrier-protein] reductase (NADH) (EC 1.3.1.9); trans-2-enoyl-CoA reductase (NAD(+)) (EC 1.3.1.44). Genes: fabV (VPAL9027_00872, A0A1R4B1Z3), fabV (VPAL9027_02630, A0A1R4B6T9)
  a 2,3-saturated acyl-[ACP] + NAD(+) = a (2E)-enoyl-[ACP] + NADH + H(+) [RHEA:10240]
  a 2,3-saturated acyl-CoA + NAD(+) = a (2E)-enoyl-CoA + NADH + H(+) [RHEA:18177]
Member: beta-ketoacyl-[acyl-carrier-protein] synthase III (EC 2.3.1.180). Genes: fabH1 (VPAL9027_00394, A0A1R4B0L7)
  malonyl-[ACP] + acetyl-CoA + H(+) = 3-oxobutanoyl-[ACP] + CO2 + CoA [RHEA:12080]
Member: 3-hydroxyacyl-[acyl-carrier-protein] dehydratase (EC 4.2.1.59); trans-2-decenoyl-[acyl-carrier-protein] isomerase (EC 5.3.3.14). Genes: fabA (VPAL9027_01057, A0A1R4B2H0)
  a (3R)-hydroxyacyl-[ACP] = a (2E)-enoyl-[ACP] + H2O [RHEA:13097]
  (3R)-hydroxydecanoyl-[ACP] = (2E)-decenoyl-[ACP] + H2O [RHEA:41860]
  (2E)-decenoyl-[ACP] = (3Z)-decenoyl-[ACP] [RHEA:23568]
Member: 3-oxoacyl-[acyl-carrier-protein] reductase (EC 1.1.1.100). Genes: fabG_1 (VPAL9027_00396, A0A1R4B0Q6)
  a (3R)-hydroxyacyl-[ACP] + NADP(+) = a 3-oxoacyl-[ACP] + NADPH + H(+) [RHEA:17397]
Member: beta-ketoacyl-[acyl-carrier-protein] synthase I (EC 2.3.1.41). Genes: fabB (VPAL9027_00286, A0A1R4B0C4)
  a fatty acyl-[ACP] + malonyl-[ACP] + H(+) = a 3-oxoacyl-[ACP] + holo-[ACP] + CO2 [RHEA:22836]
  (3Z)-decenoyl-[ACP] + malonyl-[ACP] + H(+) = 3-oxo-(5Z)-dodecenoyl-[ACP] + holo-[ACP] + CO2 [RHEA:54940]
Member: beta-ketoacyl-[acyl-carrier-protein] synthase I (EC 2.3.1.41); beta-ketoacyl-[acyl-carrier-protein] synthase II (EC 2.3.1.179). Genes: fabF (VPAL9027_00398, A0A1R4B0N9)
  a fatty acyl-[ACP] + malonyl-[ACP] + H(+) = a 3-oxoacyl-[ACP] + holo-[ACP] + CO2 [RHEA:22836]
  (9Z)-hexadecenoyl-[ACP] + malonyl-[ACP] + H(+) = 3-oxo-(11Z)-octadecenoyl-[ACP] + holo-[ACP] + CO2 [RHEA:55040]
Other members. Genes: acpP (VPAL9027_00397, A0A1R4B0M1), accB (VPAL9027_01447, A0A1R4B3J1)
